# Cell wall organisation > hemicellulose > xylan > biosynthesis > xylosyltransferase activities > xylosyltransferase (IRX14)

Organism: Helianthus annuus
Source: MapMan bin assignment (PLAZA 5.0)

Genes assigned to this bin (4):
- HanXRQChr01g0030391
- HanXRQChr15g0491931
- HanXRQChr14g0460431
- HanXRQChr01g0004101

Identifier: 21.2.2.1.3.3
Parent bin: Cell wall organisation > hemicellulose > xylan > biosynthesis > xylosyltransferase activities
